Nutrient uptake > metal homeostasis > copper > regulation > copper homeostasis co-regulator (KIN17)
Chlamydomonas reinhardtii, MapMan bin assignment (PLAZA 5.0)

Identifier: 25.4.3.1.2
Parent bin: Nutrient uptake > metal homeostasis > copper > regulation

Genes assigned to this bin (1):
- CHLRE_16g654350v5 (uncharacterized protein)
